One subsystem of EMBL GEMs Thermoanaerobacter kivui DSM 2030 LKT 1, a genome-scale metabolic model of Thermoanaerobacter kivui DSM 2030 LKT 1: 6 reactions and 6 genes.
The model file names no subsystems; reactions are grouped by the subsystem or pathway that their identifiers have in BiGG, VMH, KEGG or MetaCyc, so a group may be only a fragment of its pathway.

- Citrate <-> Isocitrate in the cytosol. Aconitase (EC 4.2.1.3), encoded by WP_049684577.1.
- Cis-Aconitate + H2O <-> Isocitrate in the cytosol. Aconitase (half-reaction B, Isocitrate hydro-lyase) (EC 4.2.1.3), encoded by WP_049684577.1.
- Isocitrate + Nicotinamide adenine dinucleotide phosphate <-> 2-Oxoglutarate + CO2 + Nicotinamide adenine dinucleotide phosphate - reduced in the cytosol. Isocitrate dehydrogenase (NADP) (EC 1.1.1.42), encoded by WP_049684505.1.
- Citrate <-> Cis-Aconitate + H2O in the cytosol. Aconitase (half-reaction A, Citrate hydro-lyase) (EC 4.2.1.3), encoded by WP_049684577.1.
- Fumarate + H2O <-> L-Malate in the cytosol. Fumarase (EC 4.2.1.2), encoded by WP_049684294.1 and WP_049684295.1.
- L-Malate + Nicotinamide adenine dinucleotide <-> H+ + Nicotinamide adenine dinucleotide - reduced + Oxaloacetate in the cytosol. Malate dehydrogenase (EC 1.1.1.37), encoded by WP_049684413.1 or WP_049686108.1.

Genes: WP_049684577.1, WP_049684294.1, WP_049684295.1, WP_049684505.1, WP_049684413.1, WP_049686108.1

Subsystem: Citric Acid Cycle